MapMan bin: Phytohormone action > salicylic acid
Species: Setaria viridis
Database: MapMan bin assignment (PLAZA 5.0)
Identifier: 11.8
Parent bin: Phytohormone action
Child terms with annotated genes: Phytohormone action > salicylic acid > biosynthesis (1); Phytohormone action > salicylic acid > perception and signal transduction (3); Phytohormone action > salicylic acid > conjugation and degradation (1); Phytohormone action > salicylic acid > transport (1)

Phytohormone action > salicylic acid > biosynthesis (1):
LOC117843309

Phytohormone action > salicylic acid > perception and signal transduction (3):
LOC117839153, LOC117857152, LOC117858780

Phytohormone action > salicylic acid > conjugation and degradation (1):
- LOC117862962 (protein DMR6-LIKE OXYGENASE 1)

Phytohormone action > salicylic acid > transport (1):
- LOC117852546 (protein DETOXIFICATION 46, chloroplastic)
